Caffeine metabolism - Piliocolobus tephrosceles (Ugandan red Colobus)
KEGG pathway pteh00232
Organism: Piliocolobus tephrosceles (Ugandan red Colobus) (Eukaryotes > Animals > Mammals > Primates)
Genes are placed on KEGG's reference pathway by orthology. The organism may not use every step.
Class: Metabolism > Biosynthesis of other secondary metabolites

Reactions
Caffeine => 1,7-Dimethylxanthine. Caffeine + NADPH + Oxygen + H+ <=> 1,7-Dimethylxanthine + NADP+ + Formaldehyde + H2O (R07939, EC 1.14.14.1). Catalysed by cytochrome P450 family 1 subfamily A2: CYP1A2 (111529709).
1-Methylxanthine => 1-Methyluric acid. 1-Methylxanthine + H2O + Oxygen <=> 1-Methyluric acid + Hydrogen peroxide (R07942, EC 1.17.3.2). Catalysed by xanthine dehydrogenase/oxidase: XDH (111546045).
1,3,7-Trimethyluric acid => 3,6,8-Trimethylallantoin. 1,3,7-Trimethyluric acid + Oxygen + 2 H2O <=> 3,6,8-Trimethylallantoin + CO2 + Hydrogen peroxide (R07981, EC 1.7.3.3). Catalysed by urate oxidase: 111540355.
1,7-Dimethylxanthine <=> 5-Acetylamino-6-formylamino-3-methyluracil (R07940, EC 2.3.1.5). Catalysed by arylamine N-acetyltransferase: 111545658, NAT2 (111545783).
1,7-Dimethylxanthine <=> 1-Methylxanthine (R07943, EC 1.14.14.1). Catalysed by cytochrome P450 family 1 subfamily A2: CYP1A2.
1,7-Dimethylxanthine <=> 1,7-Dimethyluric acid (R07945, EC 1.14.14.1, 1.14.14.-). Catalysed by cytochrome P450 family 1 subfamily A2: CYP1A2; cytochrome P450 family 2 subfamily A6: 111554025.
1,7-Dimethylxanthine => 1,7-Dimethyluric acid. 1,7-Dimethylxanthine + Oxygen + H2O <=> 1,7-Dimethyluric acid + Hydrogen peroxide (R07977, EC 1.17.3.2). Catalysed by xanthine dehydrogenase/oxidase: XDH.
Theobromine => 3,7-Dimethyluric acid. Theobromine + H2O + Oxygen <=> 3,7-Dimethyluric acid + Hydrogen peroxide (R07978, EC 1.17.3.2). Catalysed by xanthine dehydrogenase/oxidase: XDH.
7-Methylxanthine => 7-Methyluric acid. 7-Methylxanthine + Oxygen + H2O <=> 7-Methyluric acid + Hydrogen peroxide (R07979, EC 1.17.3.2). Catalysed by xanthine dehydrogenase/oxidase: XDH.
